EMBL GEMs Erythrobacter flavus VG1: Polyprenyl Metabolism
Organism: Erythrobacter flavus VG1
3 reactions and 2 genes.
The model file names no subsystems; reactions are grouped by the subsystem or pathway that their identifiers have in BiGG, VMH, KEGG or MetaCyc, so a group may be only a fragment of its pathway.

- Farnesyl diphosphate + 7 Isopentenyl diphosphate => 7 Diphosphate + All trans Decaprenyl diphosphate in the cytosol. Decaprenyl synthase (EC 2.5.1.91), encoded by WP_094063339.1.
- Isopentenyl diphosphate + All trans Decaprenyl diphosphate => Diphosphate + Undecaprenyl diphosphate in the cytosol. Undecaprenyl-diphosphate synthase, encoded by WP_094063339.1.
- 2-C-methyl-D-erythritol 2,4-cyclodiphosphate + H+ => 1-hydroxy-2-methyl-2-(E)-butenyl 4-diphosphate + H2O in the cytosol. 2C-methyl-D-erythritol 2,4 cyclodiphosphate dehydratase, encoded by WP_094063892.1.